Glycerophospholipid metabolism in Komagataella phaffii GS115 (part 5 of 8)
Subsystem of ecModel_batch_improved (Yeast-Species-GEMs, ec_Komagataella_pastoris_GEM), a genome-scale metabolic model of Komagataella phaffii GS115. It holds 865 reactions and 35 genes.

- cardiolipin (1-16:1, 2-16:1, 3-18:0, 4-16:1) + 1-acylglycerophosphocholine (18:0) -> monolysocardiolipin (2-16:1, 3-18:0, 4-16:1) + phosphatidylcholine (1-18:0, 2-16:1) in the mitochondrial membrane. MLCL (2-16:1, 3-18:0, 4-16:1):PC (1-18:0, 2-16:1) acyltransferase, mitochondrial membrane (reversible) (EC 2.3.1.23), encoded by PAS_chr3_0845.
- monolysocardiolipin (2-16:1, 3-18:0, 4-16:1) + phosphatidylcholine (1-18:1, 2-16:1) -> cardiolipin (1-16:1, 2-16:1, 3-18:0, 4-16:1) + 1-acylglycerophosphocholine (18:1) in the mitochondrial membrane. MLCL (2-16:1, 3-18:0, 4-16:1):PC (1-18:1, 2-16:1) acyltransferase, mitochondrial membrane (EC 2.3.1.23), encoded by PAS_chr3_0845.
- cardiolipin (1-16:1, 2-16:1, 3-18:0, 4-16:1) + 1-acylglycerophosphocholine (18:1) -> monolysocardiolipin (2-16:1, 3-18:0, 4-16:1) + phosphatidylcholine (1-18:1, 2-16:1) in the mitochondrial membrane. MLCL (2-16:1, 3-18:0, 4-16:1):PC (1-18:1, 2-16:1) acyltransferase, mitochondrial membrane (reversible) (EC 2.3.1.23), encoded by PAS_chr3_0845.
- monolysocardiolipin (2-16:1, 3-18:0, 4-16:1) + phosphatidylcholine (1-16:0, 2-18:1) -> cardiolipin (1-18:1, 2-16:1, 3-18:0, 4-16:1) + 1-acylglycerophosphocholine (16:0) in the mitochondrial membrane. MLCL (2-16:1, 3-18:0, 4-16:1):PC (1-16:0, 2-18:1) acyltransferase, mitochondrial membrane (EC 2.3.1.23), encoded by PAS_chr3_0845.
- cardiolipin (1-18:1, 2-16:1, 3-18:0, 4-16:1) + 1-acylglycerophosphocholine (16:1) -> monolysocardiolipin (2-16:1, 3-18:0, 4-16:1) + phosphatidylcholine (1-16:1, 2-18:1) in the mitochondrial membrane. MLCL (2-16:1, 3-18:0, 4-16:1):PC (1-16:1, 2-18:1) acyltransferase, mitochondrial membrane (reversible) (EC 2.3.1.23), encoded by PAS_chr3_0845.
- monolysocardiolipin (2-16:1, 3-18:0, 4-16:1) + phosphatidylcholine (1-16:1, 2-18:1) -> cardiolipin (1-18:1, 2-16:1, 3-18:0, 4-16:1) + 1-acylglycerophosphocholine (16:1) in the mitochondrial membrane. MLCL (2-16:1, 3-18:0, 4-16:1):PC (1-16:1, 2-18:1) acyltransferase, mitochondrial membrane (EC 2.3.1.23), encoded by PAS_chr3_0845.
- cardiolipin (1-18:1, 2-16:1, 3-18:0, 4-16:1) + 1-acylglycerophosphocholine (18:0) -> monolysocardiolipin (2-16:1, 3-18:0, 4-16:1) + phosphatidylcholine (1-18:0, 2-18:1) in the mitochondrial membrane. MLCL (2-16:1, 3-18:0, 4-16:1):PC (1-18:0, 2-18:1) acyltransferase, mitochondrial membrane (reversible) (EC 2.3.1.23), encoded by PAS_chr3_0845.
- monolysocardiolipin (2-16:1, 3-18:0, 4-16:1) + phosphatidylcholine (1-18:0, 2-18:1) -> cardiolipin (1-18:1, 2-16:1, 3-18:0, 4-16:1) + 1-acylglycerophosphocholine (18:0) in the mitochondrial membrane. MLCL (2-16:1, 3-18:0, 4-16:1):PC (1-18:0, 2-18:1) acyltransferase, mitochondrial membrane (EC 2.3.1.23), encoded by PAS_chr3_0845.
- cardiolipin (1-18:1, 2-16:1, 3-18:0, 4-16:1) + 1-acylglycerophosphocholine (18:1) -> monolysocardiolipin (2-16:1, 3-18:0, 4-16:1) + phosphatidylcholine (1-18:1, 2-18:1) in the mitochondrial membrane. MLCL (2-16:1, 3-18:0, 4-16:1):PC (1-18:1, 2-18:1) acyltransferase, mitochondrial membrane (reversible) (EC 2.3.1.23), encoded by PAS_chr3_0845.
- monolysocardiolipin (2-16:1, 3-16:0, 4-18:1) + phosphatidylcholine (1-18:1, 2-18:1) -> cardiolipin (1-18:1, 2-16:1, 3-16:0, 4-18:1) + 1-acylglycerophosphocholine (18:1) in the mitochondrial membrane. MLCL (2-16:1, 3-16:0, 4-18:1):PC (1-18:1, 2-18:1) acyltransferase, mitochondrial membrane (EC 2.3.1.23), encoded by PAS_chr3_0845.
- H2O + cardiolipin (1-18:1, 2-16:1, 3-16:0, 4-18:1) -> H+ + palmitate + monolysocardiolipin (1-18:1, 2-16:1, 4-18:1) in the mitochondrial membrane. CL (1-18:1, 2-16:1, 3-16:0, 4-18:1) phospholipase (3-position), mitochondrial membrane (EC 3.5.1.-), encoded by PAS_chr2-1_0786.
- monolysocardiolipin (1-18:1, 2-16:1, 4-18:1) + phosphatidylcholine (1-16:0, 2-16:1) -> cardiolipin (1-18:1, 2-16:1, 3-16:1, 4-18:1) + 1-acylglycerophosphocholine (16:0) in the mitochondrial membrane. MLCL (1-18:1, 2-16:1, 4-18:1):PC (1-16:0, 2-16:1) acyltransferase, mitochondrial membrane (EC 2.3.1.23), encoded by PAS_chr3_0845.
- cardiolipin (1-18:1, 2-16:1, 3-16:1, 4-18:1) + 1-acylglycerophosphocholine (16:0) -> monolysocardiolipin (2-16:1, 3-16:1, 4-18:1) + phosphatidylcholine (1-16:0, 2-18:1) in the mitochondrial membrane. MLCL (2-16:1, 3-16:1, 4-18:1):PC (1-16:0, 2-18:1) acyltransferase, mitochondrial membrane (reversible) (EC 2.3.1.23), encoded by PAS_chr3_0845.
- monolysocardiolipin (2-16:1, 3-16:1, 4-18:1) + phosphatidylcholine (1-16:0, 2-16:1) -> cardiolipin (1-16:1, 2-16:1, 3-16:1, 4-18:1) + 1-acylglycerophosphocholine (16:0) in the mitochondrial membrane. MLCL (2-16:1, 3-16:1, 4-18:1):PC (1-16:0, 2-16:1) acyltransferase, mitochondrial membrane (EC 2.3.1.23), encoded by PAS_chr3_0845.
- cardiolipin (1-16:1, 2-16:1, 3-16:1, 4-18:1) + 1-acylglycerophosphocholine (16:0) -> monolysocardiolipin (2-16:1, 3-16:1, 4-18:1) + phosphatidylcholine (1-16:0, 2-16:1) in the mitochondrial membrane. MLCL (2-16:1, 3-16:1, 4-18:1):PC (1-16:0, 2-16:1) acyltransferase, mitochondrial membrane (reversible) (EC 2.3.1.23), encoded by PAS_chr3_0845.
- monolysocardiolipin (2-16:1, 3-16:1, 4-18:1) + phosphatidylcholine (1-16:1, 2-16:1) -> cardiolipin (1-16:1, 2-16:1, 3-16:1, 4-18:1) + 1-acylglycerophosphocholine (16:1) in the mitochondrial membrane. MLCL (2-16:1, 3-16:1, 4-18:1):PC (1-16:1, 2-16:1) acyltransferase, mitochondrial membrane (EC 2.3.1.23), encoded by PAS_chr3_0845.
- cardiolipin (1-16:1, 2-16:1, 3-16:1, 4-18:1) + 1-acylglycerophosphocholine (16:1) -> monolysocardiolipin (2-16:1, 3-16:1, 4-18:1) + phosphatidylcholine (1-16:1, 2-16:1) in the mitochondrial membrane. MLCL (2-16:1, 3-16:1, 4-18:1):PC (1-16:1, 2-16:1) acyltransferase, mitochondrial membrane (reversible) (EC 2.3.1.23), encoded by PAS_chr3_0845.
- monolysocardiolipin (2-16:1, 3-16:1, 4-18:1) + phosphatidylcholine (1-18:0, 2-16:1) -> cardiolipin (1-16:1, 2-16:1, 3-16:1, 4-18:1) + 1-acylglycerophosphocholine (18:0) in the mitochondrial membrane. MLCL (2-16:1, 3-16:1, 4-18:1):PC (1-18:0, 2-16:1) acyltransferase, mitochondrial membrane (EC 2.3.1.23), encoded by PAS_chr3_0845.
- cardiolipin (1-16:1, 2-16:1, 3-16:1, 4-18:1) + 1-acylglycerophosphocholine (18:0) -> monolysocardiolipin (2-16:1, 3-16:1, 4-18:1) + phosphatidylcholine (1-18:0, 2-16:1) in the mitochondrial membrane. MLCL (2-16:1, 3-16:1, 4-18:1):PC (1-18:0, 2-16:1) acyltransferase, mitochondrial membrane (reversible) (EC 2.3.1.23), encoded by PAS_chr3_0845.
- monolysocardiolipin (2-16:1, 3-16:1, 4-18:1) + phosphatidylcholine (1-18:1, 2-16:1) -> cardiolipin (1-16:1, 2-16:1, 3-16:1, 4-18:1) + 1-acylglycerophosphocholine (18:1) in the mitochondrial membrane. MLCL (2-16:1, 3-16:1, 4-18:1):PC (1-18:1, 2-16:1) acyltransferase, mitochondrial membrane (EC 2.3.1.23), encoded by PAS_chr3_0845.
- cardiolipin (1-16:1, 2-16:1, 3-16:1, 4-18:1) + 1-acylglycerophosphocholine (18:1) -> monolysocardiolipin (2-16:1, 3-16:1, 4-18:1) + phosphatidylcholine (1-18:1, 2-16:1) in the mitochondrial membrane. MLCL (2-16:1, 3-16:1, 4-18:1):PC (1-18:1, 2-16:1) acyltransferase, mitochondrial membrane (reversible) (EC 2.3.1.23), encoded by PAS_chr3_0845.
- monolysocardiolipin (2-16:1, 3-16:1, 4-18:1) + phosphatidylcholine (1-16:0, 2-18:1) -> cardiolipin (1-18:1, 2-16:1, 3-16:1, 4-18:1) + 1-acylglycerophosphocholine (16:0) in the mitochondrial membrane. MLCL (2-16:1, 3-16:1, 4-18:1):PC (1-16:0, 2-18:1) acyltransferase, mitochondrial membrane (EC 2.3.1.23), encoded by PAS_chr3_0845.
- cardiolipin (1-18:1, 2-16:1, 3-16:1, 4-18:1) + 1-acylglycerophosphocholine (16:1) -> monolysocardiolipin (2-16:1, 3-16:1, 4-18:1) + phosphatidylcholine (1-16:1, 2-18:1) in the mitochondrial membrane. MLCL (2-16:1, 3-16:1, 4-18:1):PC (1-16:1, 2-18:1) acyltransferase, mitochondrial membrane (reversible) (EC 2.3.1.23), encoded by PAS_chr3_0845.
- monolysocardiolipin (2-16:1, 3-16:1, 4-18:1) + phosphatidylcholine (1-16:1, 2-18:1) -> cardiolipin (1-18:1, 2-16:1, 3-16:1, 4-18:1) + 1-acylglycerophosphocholine (16:1) in the mitochondrial membrane. MLCL (2-16:1, 3-16:1, 4-18:1):PC (1-16:1, 2-18:1) acyltransferase, mitochondrial membrane (EC 2.3.1.23), encoded by PAS_chr3_0845.
- cardiolipin (1-18:1, 2-16:1, 3-16:1, 4-18:1) + 1-acylglycerophosphocholine (18:0) -> monolysocardiolipin (2-16:1, 3-16:1, 4-18:1) + phosphatidylcholine (1-18:0, 2-18:1) in the mitochondrial membrane. MLCL (2-16:1, 3-16:1, 4-18:1):PC (1-18:0, 2-18:1) acyltransferase, mitochondrial membrane (reversible) (EC 2.3.1.23), encoded by PAS_chr3_0845.
- monolysocardiolipin (2-16:1, 3-16:1, 4-18:1) + phosphatidylcholine (1-18:0, 2-18:1) -> cardiolipin (1-18:1, 2-16:1, 3-16:1, 4-18:1) + 1-acylglycerophosphocholine (18:0) in the mitochondrial membrane. MLCL (2-16:1, 3-16:1, 4-18:1):PC (1-18:0, 2-18:1) acyltransferase, mitochondrial membrane (EC 2.3.1.23), encoded by PAS_chr3_0845.
- cardiolipin (1-18:1, 2-16:1, 3-16:1, 4-18:1) + 1-acylglycerophosphocholine (18:1) -> monolysocardiolipin (2-16:1, 3-16:1, 4-18:1) + phosphatidylcholine (1-18:1, 2-18:1) in the mitochondrial membrane. MLCL (2-16:1, 3-16:1, 4-18:1):PC (1-18:1, 2-18:1) acyltransferase, mitochondrial membrane (reversible) (EC 2.3.1.23), encoded by PAS_chr3_0845.
- monolysocardiolipin (2-16:1, 3-16:1, 4-18:1) + phosphatidylcholine (1-18:1, 2-18:1) -> cardiolipin (1-18:1, 2-16:1, 3-16:1, 4-18:1) + 1-acylglycerophosphocholine (18:1) in the mitochondrial membrane. MLCL (2-16:1, 3-16:1, 4-18:1):PC (1-18:1, 2-18:1) acyltransferase, mitochondrial membrane (EC 2.3.1.23), encoded by PAS_chr3_0845.
- cardiolipin (1-18:1, 2-16:1, 3-16:1, 4-18:1) + 1-acylglycerophosphocholine (16:0) -> monolysocardiolipin (1-18:1, 2-16:1, 4-18:1) + phosphatidylcholine (1-16:0, 2-16:1) in the mitochondrial membrane. MLCL (1-18:1, 2-16:1, 4-18:1):PC (1-16:0, 2-16:1) acyltransferase, mitochondrial membrane (reversible) (EC 2.3.1.23), encoded by PAS_chr3_0845.
- monolysocardiolipin (1-18:1, 2-16:1, 4-18:1) + phosphatidylcholine (1-16:1, 2-16:1) -> cardiolipin (1-18:1, 2-16:1, 3-16:1, 4-18:1) + 1-acylglycerophosphocholine (16:1) in the mitochondrial membrane. MLCL (1-18:1, 2-16:1, 4-18:1):PC (1-16:1, 2-16:1) acyltransferase, mitochondrial membrane (EC 2.3.1.23), encoded by PAS_chr3_0845.
- cardiolipin (1-18:1, 2-16:1, 3-16:1, 4-18:1) + 1-acylglycerophosphocholine (16:1) -> monolysocardiolipin (1-18:1, 2-16:1, 4-18:1) + phosphatidylcholine (1-16:1, 2-16:1) in the mitochondrial membrane. MLCL (1-18:1, 2-16:1, 4-18:1):PC (1-16:1, 2-16:1) acyltransferase, mitochondrial membrane (reversible) (EC 2.3.1.23), encoded by PAS_chr3_0845.
- monolysocardiolipin (1-18:1, 2-16:1, 4-18:1) + phosphatidylcholine (1-18:0, 2-16:1) -> cardiolipin (1-18:1, 2-16:1, 3-16:1, 4-18:1) + 1-acylglycerophosphocholine (18:0) in the mitochondrial membrane. MLCL (1-18:1, 2-16:1, 4-18:1):PC (1-18:0, 2-16:1) acyltransferase, mitochondrial membrane (EC 2.3.1.23), encoded by PAS_chr3_0845.
- cardiolipin (1-18:1, 2-16:1, 3-16:1, 4-18:1) + 1-acylglycerophosphocholine (18:0) -> monolysocardiolipin (1-18:1, 2-16:1, 4-18:1) + phosphatidylcholine (1-18:0, 2-16:1) in the mitochondrial membrane. MLCL (1-18:1, 2-16:1, 4-18:1):PC (1-18:0, 2-16:1) acyltransferase, mitochondrial membrane (reversible) (EC 2.3.1.23), encoded by PAS_chr3_0845.
- monolysocardiolipin (1-18:1, 2-16:1, 4-18:1) + phosphatidylcholine (1-18:1, 2-16:1) -> cardiolipin (1-18:1, 2-16:1, 3-16:1, 4-18:1) + 1-acylglycerophosphocholine (18:1) in the mitochondrial membrane. MLCL (1-18:1, 2-16:1, 4-18:1):PC (1-18:1, 2-16:1) acyltransferase, mitochondrial membrane (EC 2.3.1.23), encoded by PAS_chr3_0845.
- cardiolipin (1-18:1, 2-16:1, 3-16:1, 4-18:1) + 1-acylglycerophosphocholine (18:1) -> monolysocardiolipin (1-18:1, 2-16:1, 4-18:1) + phosphatidylcholine (1-18:1, 2-16:1) in the mitochondrial membrane. MLCL (1-18:1, 2-16:1, 4-18:1):PC (1-18:1, 2-16:1) acyltransferase, mitochondrial membrane (reversible) (EC 2.3.1.23), encoded by PAS_chr3_0845.
- monolysocardiolipin (1-18:1, 2-16:1, 4-18:1) + phosphatidylcholine (1-16:0, 2-18:1) -> 1-acylglycerophosphocholine (16:0) + cardiolipin (1-18:1, 2-16:1, 3-18:1, 4-18:1) in the mitochondrial membrane. MLCL (1-18:1, 2-16:1, 4-18:1):PC (1-16:0, 2-18:1) acyltransferase, mitochondrial membrane (EC 2.3.1.23), encoded by PAS_chr3_0845.
- cardiolipin (1-16:1, 2-16:1, 3-16:0, 4-16:1) + 1-acylglycerophosphocholine (16:0) -> monolysocardiolipin (2-16:1, 3-16:0, 4-16:1) + phosphatidylcholine (1-16:0, 2-16:1) in the mitochondrial membrane. MLCL (2-16:1, 3-16:0, 4-16:1):PC (1-16:0, 2-16:1) acyltransferase, mitochondrial membrane (reversible) (EC 2.3.1.23), encoded by PAS_chr3_0845.
- monolysocardiolipin (2-16:1, 3-16:0, 4-16:1) + phosphatidylcholine (1-16:1, 2-16:1) -> cardiolipin (1-16:1, 2-16:1, 3-16:0, 4-16:1) + 1-acylglycerophosphocholine (16:1) in the mitochondrial membrane. MLCL (2-16:1, 3-16:0, 4-16:1):PC (1-16:1, 2-16:1) acyltransferase, mitochondrial membrane (EC 2.3.1.23), encoded by PAS_chr3_0845.
- cardiolipin (1-16:1, 2-16:1, 3-16:0, 4-16:1) + 1-acylglycerophosphocholine (16:1) -> monolysocardiolipin (2-16:1, 3-16:0, 4-16:1) + phosphatidylcholine (1-16:1, 2-16:1) in the mitochondrial membrane. MLCL (2-16:1, 3-16:0, 4-16:1):PC (1-16:1, 2-16:1) acyltransferase, mitochondrial membrane (reversible) (EC 2.3.1.23), encoded by PAS_chr3_0845.
- monolysocardiolipin (2-16:1, 3-16:0, 4-16:1) + phosphatidylcholine (1-18:0, 2-16:1) -> cardiolipin (1-16:1, 2-16:1, 3-16:0, 4-16:1) + 1-acylglycerophosphocholine (18:0) in the mitochondrial membrane. MLCL (2-16:1, 3-16:0, 4-16:1):PC (1-18:0, 2-16:1) acyltransferase, mitochondrial membrane (EC 2.3.1.23), encoded by PAS_chr3_0845.
- cardiolipin (1-16:1, 2-16:1, 3-16:0, 4-16:1) + 1-acylglycerophosphocholine (18:0) -> monolysocardiolipin (2-16:1, 3-16:0, 4-16:1) + phosphatidylcholine (1-18:0, 2-16:1) in the mitochondrial membrane. MLCL (2-16:1, 3-16:0, 4-16:1):PC (1-18:0, 2-16:1) acyltransferase, mitochondrial membrane (reversible) (EC 2.3.1.23), encoded by PAS_chr3_0845.
- monolysocardiolipin (2-16:1, 3-16:0, 4-16:1) + phosphatidylcholine (1-18:1, 2-16:1) -> cardiolipin (1-16:1, 2-16:1, 3-16:0, 4-16:1) + 1-acylglycerophosphocholine (18:1) in the mitochondrial membrane. MLCL (2-16:1, 3-16:0, 4-16:1):PC (1-18:1, 2-16:1) acyltransferase, mitochondrial membrane (EC 2.3.1.23), encoded by PAS_chr3_0845.
- cardiolipin (1-16:1, 2-16:1, 3-16:0, 4-16:1) + 1-acylglycerophosphocholine (18:1) -> monolysocardiolipin (2-16:1, 3-16:0, 4-16:1) + phosphatidylcholine (1-18:1, 2-16:1) in the mitochondrial membrane. MLCL (2-16:1, 3-16:0, 4-16:1):PC (1-18:1, 2-16:1) acyltransferase, mitochondrial membrane (reversible) (EC 2.3.1.23), encoded by PAS_chr3_0845.
- monolysocardiolipin (2-16:1, 3-16:0, 4-16:1) + phosphatidylcholine (1-16:0, 2-18:1) -> cardiolipin (1-18:1, 2-16:1, 3-16:0, 4-16:1) + 1-acylglycerophosphocholine (16:0) in the mitochondrial membrane. MLCL (2-16:1, 3-16:0, 4-16:1):PC (1-16:0, 2-18:1) acyltransferase, mitochondrial membrane (EC 2.3.1.23), encoded by PAS_chr3_0845.
- cardiolipin (1-18:1, 2-16:1, 3-16:0, 4-16:1) + 1-acylglycerophosphocholine (16:0) -> monolysocardiolipin (2-16:1, 3-16:0, 4-16:1) + phosphatidylcholine (1-16:0, 2-18:1) in the mitochondrial membrane. MLCL (2-16:1, 3-16:0, 4-16:1):PC (1-16:0, 2-18:1) acyltransferase, mitochondrial membrane (reversible) (EC 2.3.1.23), encoded by PAS_chr3_0845.
- monolysocardiolipin (2-16:1, 3-16:0, 4-16:1) + phosphatidylcholine (1-16:1, 2-18:1) -> cardiolipin (1-18:1, 2-16:1, 3-16:0, 4-16:1) + 1-acylglycerophosphocholine (16:1) in the mitochondrial membrane. MLCL (2-16:1, 3-16:0, 4-16:1):PC (1-16:1, 2-18:1) acyltransferase, mitochondrial membrane (EC 2.3.1.23), encoded by PAS_chr3_0845.
- cardiolipin (1-18:1, 2-16:1, 3-16:0, 4-16:1) + 1-acylglycerophosphocholine (16:1) -> monolysocardiolipin (2-16:1, 3-16:0, 4-16:1) + phosphatidylcholine (1-16:1, 2-18:1) in the mitochondrial membrane. MLCL (2-16:1, 3-16:0, 4-16:1):PC (1-16:1, 2-18:1) acyltransferase, mitochondrial membrane (reversible) (EC 2.3.1.23), encoded by PAS_chr3_0845.
- monolysocardiolipin (2-16:1, 3-16:0, 4-16:1) + phosphatidylcholine (1-18:0, 2-18:1) -> cardiolipin (1-18:1, 2-16:1, 3-16:0, 4-16:1) + 1-acylglycerophosphocholine (18:0) in the mitochondrial membrane. MLCL (2-16:1, 3-16:0, 4-16:1):PC (1-18:0, 2-18:1) acyltransferase, mitochondrial membrane (EC 2.3.1.23), encoded by PAS_chr3_0845.
- cardiolipin (1-18:1, 2-16:1, 3-16:0, 4-16:1) + 1-acylglycerophosphocholine (18:0) -> monolysocardiolipin (2-16:1, 3-16:0, 4-16:1) + phosphatidylcholine (1-18:0, 2-18:1) in the mitochondrial membrane. MLCL (2-16:1, 3-16:0, 4-16:1):PC (1-18:0, 2-18:1) acyltransferase, mitochondrial membrane (reversible) (EC 2.3.1.23), encoded by PAS_chr3_0845.
- monolysocardiolipin (2-16:1, 3-16:0, 4-18:1) + phosphatidylcholine (1-18:0, 2-18:1) -> cardiolipin (1-18:1, 2-16:1, 3-16:0, 4-18:1) + 1-acylglycerophosphocholine (18:0) in the mitochondrial membrane. MLCL (2-16:1, 3-16:0, 4-18:1):PC (1-18:0, 2-18:1) acyltransferase, mitochondrial membrane (EC 2.3.1.23), encoded by PAS_chr3_0845.
- cardiolipin (1-18:1, 2-16:1, 3-16:0, 4-18:1) + 1-acylglycerophosphocholine (16:0) -> monolysocardiolipin (2-16:1, 3-16:0, 4-18:1) + phosphatidylcholine (1-16:0, 2-18:1) in the mitochondrial membrane. MLCL (2-16:1, 3-16:0, 4-18:1):PC (1-16:0, 2-18:1) acyltransferase, mitochondrial membrane (reversible) (EC 2.3.1.23), encoded by PAS_chr3_0845.
- monolysocardiolipin (2-16:1, 3-16:0, 4-18:1) + phosphatidylcholine (1-16:0, 2-16:1) -> cardiolipin (1-16:1, 2-16:1, 3-16:0, 4-18:1) + 1-acylglycerophosphocholine (16:0) in the mitochondrial membrane. MLCL (2-16:1, 3-16:0, 4-18:1):PC (1-16:0, 2-16:1) acyltransferase, mitochondrial membrane (EC 2.3.1.23), encoded by PAS_chr3_0845.
- H2O + cardiolipin (1-16:1, 2-16:1, 3-16:0, 4-18:1) -> H+ + palmitate + monolysocardiolipin (1-16:1, 2-16:1, 4-18:1) in the mitochondrial membrane. CL (1-16:1, 2-16:1, 3-16:0, 4-18:1) phospholipase (3-position), mitochondrial membrane (EC 3.5.1.-), encoded by PAS_chr2-1_0786.
- monolysocardiolipin (1-16:1, 2-16:1, 4-18:1) + phosphatidylcholine (1-16:0, 2-16:1) -> cardiolipin (1-16:1, 2-16:1, 3-16:1, 4-18:1) + 1-acylglycerophosphocholine (16:0) in the mitochondrial membrane. MLCL (1-16:1, 2-16:1, 4-18:1):PC (1-16:0, 2-16:1) acyltransferase, mitochondrial membrane (EC 2.3.1.23), encoded by PAS_chr3_0845.
- cardiolipin (1-16:1, 2-16:1, 3-16:1, 4-18:1) + 1-acylglycerophosphocholine (16:0) -> monolysocardiolipin (1-16:1, 2-16:1, 4-18:1) + phosphatidylcholine (1-16:0, 2-16:1) in the mitochondrial membrane. MLCL (1-16:1, 2-16:1, 4-18:1):PC (1-16:0, 2-16:1) acyltransferase, mitochondrial membrane (reversible) (EC 2.3.1.23), encoded by PAS_chr3_0845.
- monolysocardiolipin (1-16:1, 2-16:1, 4-18:1) + phosphatidylcholine (1-16:1, 2-16:1) -> cardiolipin (1-16:1, 2-16:1, 3-16:1, 4-18:1) + 1-acylglycerophosphocholine (16:1) in the mitochondrial membrane. MLCL (1-16:1, 2-16:1, 4-18:1):PC (1-16:1, 2-16:1) acyltransferase, mitochondrial membrane (EC 2.3.1.23), encoded by PAS_chr3_0845.
- cardiolipin (1-16:1, 2-16:1, 3-16:1, 4-18:1) + 1-acylglycerophosphocholine (16:1) -> monolysocardiolipin (1-16:1, 2-16:1, 4-18:1) + phosphatidylcholine (1-16:1, 2-16:1) in the mitochondrial membrane. MLCL (1-16:1, 2-16:1, 4-18:1):PC (1-16:1, 2-16:1) acyltransferase, mitochondrial membrane (reversible) (EC 2.3.1.23), encoded by PAS_chr3_0845.
- monolysocardiolipin (1-16:1, 2-16:1, 4-18:1) + phosphatidylcholine (1-18:0, 2-16:1) -> cardiolipin (1-16:1, 2-16:1, 3-16:1, 4-18:1) + 1-acylglycerophosphocholine (18:0) in the mitochondrial membrane. MLCL (1-16:1, 2-16:1, 4-18:1):PC (1-18:0, 2-16:1) acyltransferase, mitochondrial membrane (EC 2.3.1.23), encoded by PAS_chr3_0845.
- cardiolipin (1-16:1, 2-16:1, 3-16:1, 4-18:1) + 1-acylglycerophosphocholine (18:0) -> monolysocardiolipin (1-16:1, 2-16:1, 4-18:1) + phosphatidylcholine (1-18:0, 2-16:1) in the mitochondrial membrane. MLCL (1-16:1, 2-16:1, 4-18:1):PC (1-18:0, 2-16:1) acyltransferase, mitochondrial membrane (reversible) (EC 2.3.1.23), encoded by PAS_chr3_0845.
- monolysocardiolipin (1-16:1, 2-16:1, 4-18:1) + phosphatidylcholine (1-18:1, 2-16:1) -> cardiolipin (1-16:1, 2-16:1, 3-16:1, 4-18:1) + 1-acylglycerophosphocholine (18:1) in the mitochondrial membrane. MLCL (1-16:1, 2-16:1, 4-18:1):PC (1-18:1, 2-16:1) acyltransferase, mitochondrial membrane (EC 2.3.1.23), encoded by PAS_chr3_0845.
- cardiolipin (1-16:1, 2-16:1, 3-16:1, 4-18:1) + 1-acylglycerophosphocholine (18:1) -> monolysocardiolipin (1-16:1, 2-16:1, 4-18:1) + phosphatidylcholine (1-18:1, 2-16:1) in the mitochondrial membrane. MLCL (1-16:1, 2-16:1, 4-18:1):PC (1-18:1, 2-16:1) acyltransferase, mitochondrial membrane (reversible) (EC 2.3.1.23), encoded by PAS_chr3_0845.
- monolysocardiolipin (1-16:1, 2-16:1, 4-18:1) + phosphatidylcholine (1-16:0, 2-18:1) -> 1-acylglycerophosphocholine (16:0) + cardiolipin (1-16:1, 2-16:1, 3-18:1, 4-18:1) in the mitochondrial membrane. MLCL (1-16:1, 2-16:1, 4-18:1):PC (1-16:0, 2-18:1) acyltransferase, mitochondrial membrane (EC 2.3.1.23), encoded by PAS_chr3_0845.
- cardiolipin (1-16:1, 2-16:1, 3-16:0, 4-18:1) + 1-acylglycerophosphocholine (16:0) -> monolysocardiolipin (2-16:1, 3-16:0, 4-18:1) + phosphatidylcholine (1-16:0, 2-16:1) in the mitochondrial membrane. MLCL (2-16:1, 3-16:0, 4-18:1):PC (1-16:0, 2-16:1) acyltransferase, mitochondrial membrane (reversible) (EC 2.3.1.23), encoded by PAS_chr3_0845.
- monolysocardiolipin (2-16:1, 3-16:0, 4-18:1) + phosphatidylcholine (1-16:1, 2-16:1) -> cardiolipin (1-16:1, 2-16:1, 3-16:0, 4-18:1) + 1-acylglycerophosphocholine (16:1) in the mitochondrial membrane. MLCL (2-16:1, 3-16:0, 4-18:1):PC (1-16:1, 2-16:1) acyltransferase, mitochondrial membrane (EC 2.3.1.23), encoded by PAS_chr3_0845.
- cardiolipin (1-16:1, 2-16:1, 3-16:0, 4-18:1) + 1-acylglycerophosphocholine (16:1) -> monolysocardiolipin (2-16:1, 3-16:0, 4-18:1) + phosphatidylcholine (1-16:1, 2-16:1) in the mitochondrial membrane. MLCL (2-16:1, 3-16:0, 4-18:1):PC (1-16:1, 2-16:1) acyltransferase, mitochondrial membrane (reversible) (EC 2.3.1.23), encoded by PAS_chr3_0845.
- monolysocardiolipin (2-16:1, 3-16:0, 4-18:1) + phosphatidylcholine (1-18:0, 2-16:1) -> cardiolipin (1-16:1, 2-16:1, 3-16:0, 4-18:1) + 1-acylglycerophosphocholine (18:0) in the mitochondrial membrane. MLCL (2-16:1, 3-16:0, 4-18:1):PC (1-18:0, 2-16:1) acyltransferase, mitochondrial membrane (EC 2.3.1.23), encoded by PAS_chr3_0845.
- cardiolipin (1-16:1, 2-16:1, 3-16:0, 4-18:1) + 1-acylglycerophosphocholine (18:0) -> monolysocardiolipin (2-16:1, 3-16:0, 4-18:1) + phosphatidylcholine (1-18:0, 2-16:1) in the mitochondrial membrane. MLCL (2-16:1, 3-16:0, 4-18:1):PC (1-18:0, 2-16:1) acyltransferase, mitochondrial membrane (reversible) (EC 2.3.1.23), encoded by PAS_chr3_0845.
- monolysocardiolipin (2-16:1, 3-16:0, 4-18:1) + phosphatidylcholine (1-18:1, 2-16:1) -> cardiolipin (1-16:1, 2-16:1, 3-16:0, 4-18:1) + 1-acylglycerophosphocholine (18:1) in the mitochondrial membrane. MLCL (2-16:1, 3-16:0, 4-18:1):PC (1-18:1, 2-16:1) acyltransferase, mitochondrial membrane (EC 2.3.1.23), encoded by PAS_chr3_0845.
- cardiolipin (1-16:1, 2-16:1, 3-16:0, 4-18:1) + 1-acylglycerophosphocholine (18:1) -> monolysocardiolipin (2-16:1, 3-16:0, 4-18:1) + phosphatidylcholine (1-18:1, 2-16:1) in the mitochondrial membrane. MLCL (2-16:1, 3-16:0, 4-18:1):PC (1-18:1, 2-16:1) acyltransferase, mitochondrial membrane (reversible) (EC 2.3.1.23), encoded by PAS_chr3_0845.
- monolysocardiolipin (2-16:1, 3-16:0, 4-18:1) + phosphatidylcholine (1-16:0, 2-18:1) -> cardiolipin (1-18:1, 2-16:1, 3-16:0, 4-18:1) + 1-acylglycerophosphocholine (16:0) in the mitochondrial membrane. MLCL (2-16:1, 3-16:0, 4-18:1):PC (1-16:0, 2-18:1) acyltransferase, mitochondrial membrane (EC 2.3.1.23), encoded by PAS_chr3_0845.
- cardiolipin (1-18:1, 2-16:1, 3-16:0, 4-18:1) + 1-acylglycerophosphocholine (16:1) -> monolysocardiolipin (2-16:1, 3-16:0, 4-18:1) + phosphatidylcholine (1-16:1, 2-18:1) in the mitochondrial membrane. MLCL (2-16:1, 3-16:0, 4-18:1):PC (1-16:1, 2-18:1) acyltransferase, mitochondrial membrane (reversible) (EC 2.3.1.23), encoded by PAS_chr3_0845.
- monolysocardiolipin (2-16:1, 3-16:0, 4-18:1) + phosphatidylcholine (1-16:1, 2-18:1) -> cardiolipin (1-18:1, 2-16:1, 3-16:0, 4-18:1) + 1-acylglycerophosphocholine (16:1) in the mitochondrial membrane. MLCL (2-16:1, 3-16:0, 4-18:1):PC (1-16:1, 2-18:1) acyltransferase, mitochondrial membrane (EC 2.3.1.23), encoded by PAS_chr3_0845.
- cardiolipin (1-18:1, 2-16:1, 3-16:0, 4-18:1) + 1-acylglycerophosphocholine (18:0) -> monolysocardiolipin (2-16:1, 3-16:0, 4-18:1) + phosphatidylcholine (1-18:0, 2-18:1) in the mitochondrial membrane. MLCL (2-16:1, 3-16:0, 4-18:1):PC (1-18:0, 2-18:1) acyltransferase, mitochondrial membrane (reversible) (EC 2.3.1.23), encoded by PAS_chr3_0845.
- monolysocardiolipin (2-18:1, 3-16:0, 4-16:1) + phosphatidylcholine (1-18:0, 2-18:1) -> 1-acylglycerophosphocholine (18:0) + cardiolipin (1-18:1, 2-18:1, 3-16:0, 4-16:1) in the mitochondrial membrane. MLCL (2-18:1, 3-16:0, 4-16:1):PC (1-18:0, 2-18:1) acyltransferase, mitochondrial membrane (EC 2.3.1.23), encoded by PAS_chr3_0845.
- cardiolipin (1-16:1, 2-18:1, 3-16:0, 4-16:1) + 1-acylglycerophosphocholine (18:0) -> monolysocardiolipin (2-18:1, 3-16:0, 4-16:1) + phosphatidylcholine (1-18:0, 2-16:1) in the mitochondrial membrane. MLCL (2-18:1, 3-16:0, 4-16:1):PC (1-18:0, 2-16:1) acyltransferase, mitochondrial membrane (reversible) (EC 2.3.1.23), encoded by PAS_chr3_0845.
- monolysocardiolipin (2-18:1, 3-16:0, 4-16:1) + phosphatidylcholine (1-16:0, 2-16:1) -> cardiolipin (1-16:1, 2-18:1, 3-16:0, 4-16:1) + 1-acylglycerophosphocholine (16:0) in the mitochondrial membrane. MLCL (2-18:1, 3-16:0, 4-16:1):PC (1-16:0, 2-16:1) acyltransferase, mitochondrial membrane (EC 2.3.1.23), encoded by PAS_chr3_0845.
- H2O + cardiolipin (1-16:1, 2-18:1, 3-16:0, 4-16:1) -> H+ + palmitate + monolysocardiolipin (1-16:1, 2-18:1, 4-16:1) in the mitochondrial membrane. CL (1-16:1, 2-18:1, 3-16:0, 4-16:1) phospholipase (3-position), mitochondrial membrane (EC 3.5.1.-), encoded by PAS_chr2-1_0786.
- monolysocardiolipin (1-16:1, 2-18:1, 4-16:1) + phosphatidylcholine (1-16:0, 2-16:1) -> cardiolipin (1-16:1, 2-18:1, 3-16:1, 4-16:1) + 1-acylglycerophosphocholine (16:0) in the mitochondrial membrane. MLCL (1-16:1, 2-18:1, 4-16:1):PC (1-16:0, 2-16:1) acyltransferase, mitochondrial membrane (EC 2.3.1.23), encoded by PAS_chr3_0845.
- cardiolipin (1-16:1, 2-18:1, 3-16:1, 4-16:1) + 1-acylglycerophosphocholine (16:0) -> monolysocardiolipin (2-18:1, 3-16:1, 4-16:1) + phosphatidylcholine (1-16:0, 2-16:1) in the mitochondrial membrane. MLCL (2-18:1, 3-16:1, 4-16:1):PC (1-16:0, 2-16:1) acyltransferase, mitochondrial membrane (reversible) (EC 2.3.1.23), encoded by PAS_chr3_0845.
- monolysocardiolipin (2-18:1, 3-16:1, 4-16:1) + phosphatidylcholine (1-16:0, 2-16:1) -> cardiolipin (1-16:1, 2-18:1, 3-16:1, 4-16:1) + 1-acylglycerophosphocholine (16:0) in the mitochondrial membrane. MLCL (2-18:1, 3-16:1, 4-16:1):PC (1-16:0, 2-16:1) acyltransferase, mitochondrial membrane (EC 2.3.1.23), encoded by PAS_chr3_0845.
- cardiolipin (1-16:1, 2-18:1, 3-16:1, 4-16:1) + 1-acylglycerophosphocholine (16:1) -> monolysocardiolipin (2-18:1, 3-16:1, 4-16:1) + phosphatidylcholine (1-16:1, 2-16:1) in the mitochondrial membrane. MLCL (2-18:1, 3-16:1, 4-16:1):PC (1-16:1, 2-16:1) acyltransferase, mitochondrial membrane (reversible) (EC 2.3.1.23), encoded by PAS_chr3_0845.
- monolysocardiolipin (2-18:1, 3-16:1, 4-16:1) + phosphatidylcholine (1-16:1, 2-16:1) -> cardiolipin (1-16:1, 2-18:1, 3-16:1, 4-16:1) + 1-acylglycerophosphocholine (16:1) in the mitochondrial membrane. MLCL (2-18:1, 3-16:1, 4-16:1):PC (1-16:1, 2-16:1) acyltransferase, mitochondrial membrane (EC 2.3.1.23), encoded by PAS_chr3_0845.
- cardiolipin (1-16:1, 2-18:1, 3-16:1, 4-16:1) + 1-acylglycerophosphocholine (18:0) -> monolysocardiolipin (2-18:1, 3-16:1, 4-16:1) + phosphatidylcholine (1-18:0, 2-16:1) in the mitochondrial membrane. MLCL (2-18:1, 3-16:1, 4-16:1):PC (1-18:0, 2-16:1) acyltransferase, mitochondrial membrane (reversible) (EC 2.3.1.23), encoded by PAS_chr3_0845.
- monolysocardiolipin (2-18:1, 3-16:1, 4-16:1) + phosphatidylcholine (1-18:0, 2-16:1) -> cardiolipin (1-16:1, 2-18:1, 3-16:1, 4-16:1) + 1-acylglycerophosphocholine (18:0) in the mitochondrial membrane. MLCL (2-18:1, 3-16:1, 4-16:1):PC (1-18:0, 2-16:1) acyltransferase, mitochondrial membrane (EC 2.3.1.23), encoded by PAS_chr3_0845.
- cardiolipin (1-16:1, 2-18:1, 3-16:1, 4-16:1) + 1-acylglycerophosphocholine (18:1) -> monolysocardiolipin (2-18:1, 3-16:1, 4-16:1) + phosphatidylcholine (1-18:1, 2-16:1) in the mitochondrial membrane. MLCL (2-18:1, 3-16:1, 4-16:1):PC (1-18:1, 2-16:1) acyltransferase, mitochondrial membrane (reversible) (EC 2.3.1.23), encoded by PAS_chr3_0845.
- monolysocardiolipin (2-18:1, 3-16:1, 4-16:1) + phosphatidylcholine (1-18:1, 2-16:1) -> cardiolipin (1-16:1, 2-18:1, 3-16:1, 4-16:1) + 1-acylglycerophosphocholine (18:1) in the mitochondrial membrane. MLCL (2-18:1, 3-16:1, 4-16:1):PC (1-18:1, 2-16:1) acyltransferase, mitochondrial membrane (EC 2.3.1.23), encoded by PAS_chr3_0845.
- cardiolipin (1-16:1, 2-18:1, 3-16:1, 4-16:1) + 1-acylglycerophosphocholine (16:0) -> monolysocardiolipin (1-16:1, 2-18:1, 4-16:1) + phosphatidylcholine (1-16:0, 2-16:1) in the mitochondrial membrane. MLCL (1-16:1, 2-18:1, 4-16:1):PC (1-16:0, 2-16:1) acyltransferase, mitochondrial membrane (reversible) (EC 2.3.1.23), encoded by PAS_chr3_0845.
- monolysocardiolipin (1-16:1, 2-18:1, 4-16:1) + phosphatidylcholine (1-16:1, 2-16:1) -> cardiolipin (1-16:1, 2-18:1, 3-16:1, 4-16:1) + 1-acylglycerophosphocholine (16:1) in the mitochondrial membrane. MLCL (1-16:1, 2-18:1, 4-16:1):PC (1-16:1, 2-16:1) acyltransferase, mitochondrial membrane (EC 2.3.1.23), encoded by PAS_chr3_0845.
- cardiolipin (1-16:1, 2-18:1, 3-16:1, 4-16:1) + 1-acylglycerophosphocholine (16:1) -> monolysocardiolipin (1-16:1, 2-18:1, 4-16:1) + phosphatidylcholine (1-16:1, 2-16:1) in the mitochondrial membrane. MLCL (1-16:1, 2-18:1, 4-16:1):PC (1-16:1, 2-16:1) acyltransferase, mitochondrial membrane (reversible) (EC 2.3.1.23), encoded by PAS_chr3_0845.
- monolysocardiolipin (1-16:1, 2-18:1, 4-16:1) + phosphatidylcholine (1-18:0, 2-16:1) -> cardiolipin (1-16:1, 2-18:1, 3-16:1, 4-16:1) + 1-acylglycerophosphocholine (18:0) in the mitochondrial membrane. MLCL (1-16:1, 2-18:1, 4-16:1):PC (1-18:0, 2-16:1) acyltransferase, mitochondrial membrane (EC 2.3.1.23), encoded by PAS_chr3_0845.
- cardiolipin (1-16:1, 2-18:1, 3-16:1, 4-16:1) + 1-acylglycerophosphocholine (18:0) -> monolysocardiolipin (1-16:1, 2-18:1, 4-16:1) + phosphatidylcholine (1-18:0, 2-16:1) in the mitochondrial membrane. MLCL (1-16:1, 2-18:1, 4-16:1):PC (1-18:0, 2-16:1) acyltransferase, mitochondrial membrane (reversible) (EC 2.3.1.23), encoded by PAS_chr3_0845.
- monolysocardiolipin (1-16:1, 2-18:1, 4-16:1) + phosphatidylcholine (1-18:1, 2-16:1) -> cardiolipin (1-16:1, 2-18:1, 3-16:1, 4-16:1) + 1-acylglycerophosphocholine (18:1) in the mitochondrial membrane. MLCL (1-16:1, 2-18:1, 4-16:1):PC (1-18:1, 2-16:1) acyltransferase, mitochondrial membrane (EC 2.3.1.23), encoded by PAS_chr3_0845.
- cardiolipin (1-16:1, 2-18:1, 3-16:1, 4-16:1) + 1-acylglycerophosphocholine (18:1) -> monolysocardiolipin (1-16:1, 2-18:1, 4-16:1) + phosphatidylcholine (1-18:1, 2-16:1) in the mitochondrial membrane. MLCL (1-16:1, 2-18:1, 4-16:1):PC (1-18:1, 2-16:1) acyltransferase, mitochondrial membrane (reversible) (EC 2.3.1.23), encoded by PAS_chr3_0845.
- monolysocardiolipin (1-16:1, 2-18:1, 4-16:1) + phosphatidylcholine (1-16:0, 2-18:1) -> cardiolipin (1-16:1, 2-18:1, 3-18:1, 4-16:1) + 1-acylglycerophosphocholine (16:0) in the mitochondrial membrane. MLCL (1-16:1, 2-18:1, 4-16:1):PC (1-16:0, 2-18:1) acyltransferase, mitochondrial membrane (EC 2.3.1.23), encoded by PAS_chr3_0845.
- cardiolipin (1-16:1, 2-18:1, 3-18:1, 4-16:1) + 1-acylglycerophosphocholine (16:0) -> monolysocardiolipin (2-18:1, 3-18:1, 4-16:1) + phosphatidylcholine (1-16:0, 2-16:1) in the mitochondrial membrane. MLCL (2-18:1, 3-18:1, 4-16:1):PC (1-16:0, 2-16:1) acyltransferase, mitochondrial membrane (reversible) (EC 2.3.1.23), encoded by PAS_chr3_0845.
- monolysocardiolipin (2-18:1, 3-18:1, 4-16:1) + phosphatidylcholine (1-16:0, 2-16:1) -> cardiolipin (1-16:1, 2-18:1, 3-18:1, 4-16:1) + 1-acylglycerophosphocholine (16:0) in the mitochondrial membrane. MLCL (2-18:1, 3-18:1, 4-16:1):PC (1-16:0, 2-16:1) acyltransferase, mitochondrial membrane (EC 2.3.1.23), encoded by PAS_chr3_0845.
- cardiolipin (1-16:1, 2-18:1, 3-18:1, 4-16:1) + 1-acylglycerophosphocholine (16:1) -> monolysocardiolipin (2-18:1, 3-18:1, 4-16:1) + phosphatidylcholine (1-16:1, 2-16:1) in the mitochondrial membrane. MLCL (2-18:1, 3-18:1, 4-16:1):PC (1-16:1, 2-16:1) acyltransferase, mitochondrial membrane (reversible) (EC 2.3.1.23), encoded by PAS_chr3_0845.
- monolysocardiolipin (2-18:1, 3-18:1, 4-16:1) + phosphatidylcholine (1-16:1, 2-16:1) -> cardiolipin (1-16:1, 2-18:1, 3-18:1, 4-16:1) + 1-acylglycerophosphocholine (16:1) in the mitochondrial membrane. MLCL (2-18:1, 3-18:1, 4-16:1):PC (1-16:1, 2-16:1) acyltransferase, mitochondrial membrane (EC 2.3.1.23), encoded by PAS_chr3_0845.
- cardiolipin (1-16:1, 2-18:1, 3-18:1, 4-16:1) + 1-acylglycerophosphocholine (18:0) -> monolysocardiolipin (2-18:1, 3-18:1, 4-16:1) + phosphatidylcholine (1-18:0, 2-16:1) in the mitochondrial membrane. MLCL (2-18:1, 3-18:1, 4-16:1):PC (1-18:0, 2-16:1) acyltransferase, mitochondrial membrane (reversible) (EC 2.3.1.23), encoded by PAS_chr3_0845.
- monolysocardiolipin (2-18:1, 3-18:1, 4-16:1) + phosphatidylcholine (1-18:0, 2-16:1) -> cardiolipin (1-16:1, 2-18:1, 3-18:1, 4-16:1) + 1-acylglycerophosphocholine (18:0) in the mitochondrial membrane. MLCL (2-18:1, 3-18:1, 4-16:1):PC (1-18:0, 2-16:1) acyltransferase, mitochondrial membrane (EC 2.3.1.23), encoded by PAS_chr3_0845.